# Cobalamin transport and metabolism - Polynucleobacter yangtzensis
KEGG pathway pyt04980
Organism: Polynucleobacter yangtzensis (Prokaryotes > Bacteria > Betaproteobacteria > Polynucleobacter)
Genes are placed on KEGG's reference pathway by orthology. The organism may not use every step.
Class: Organismal Systems > Digestive system

Interactions and regulation (reference wiring, genes placed by orthology):
  PKF023_16270 [MMAB] activates Cob(II)alamin by binding.
  Cobamide coenzyme activates PKF023_09440 [MUT].
  Cobamide coenzyme binds PKF023_09450 [MMAA].
  PKF023_09450 [MMAA] binds PKF023_09440 [MUT].

Genes:
  PKF023_16270: ATP:cob(I)alamin adenosyltransferase [K00798; EC 2.5.1.17]
  PKF023_09450: LAO/AO transport system kinase [K07588; EC 3.6.5.-]
  PKF023_09440: methylmalonyl-CoA mutase [K01847; EC 5.4.99.2]
  metH1 (PKF023_18330): methionine synthase [K00548; EC 2.1.1.13]
  metH2 (PKF023_18340): 5-methyltetrahydrofolate--homocysteine methyltransferase [K00548; EC 2.1.1.13]
